Chlorella Ohadii GEM (fayazsoleymani/c_ohadii_GEM): L-threonine degradation III (to methylglyoxal)
Organism: Chlorella ohadii
4 reactions and 3 genes.
The model file names no subsystems; reactions are grouped by the subsystem or pathway that their identifiers have in BiGG, VMH, KEGG or MetaCyc, so a group may be only a fragment of its pathway.

- NAD+ [cytoplasm] + L-threonine [cytoplasm] + 7.26331e-06 prot_KAI7843213.1 [0] → L-2-amino-3-oxobutanoate [cytoplasm] + NADH [cytoplasm] + H+ [cytoplasm]. threonine dehydrogenase;L-threonine dehydrogenase (EC 1.1.1.103), encoded by KAI7843314.1.
- acetyl-CoA + L-methionyl-L-valyl-Protein → CoA + N-Ac-L-methionyl-L-valyl-Protein + H+ in the cytoplasm. N-terminal L-methionine Nalpha-acetyltransferase (EC 2.3.1.258), encoded by KAI7838932.1.
- oxygen [cytoplasm] + H2O [cytoplasm] + aminoacetone [cytoplasm] + 3.28897e-05 prot_KAI7837050.1 [0] → ammonium [cytoplasm] + hydrogen peroxide [cytoplasm] + methylglyoxal [cytoplasm]. aminoacetone oxidase (EC 1.4.3.21), encoded by KAI7844182.1.
- 2 monodehydroascorbate radical → H+ + L-ascorbate + L-dehydro-ascorbate in the cytoplasm. L-ascorbate peroxidase, no gene assigned.